Photosynthesis > photophosphorylation > photosystem II > photosynthetic acclimation > thylakoid grana stacking > regulatory factor (CURT)
Saccharum spontaneum, MapMan bin assignment (PLAZA 5.0)

Identifier: 1.1.1.5.4.2
Parent bin: Photosynthesis > photophosphorylation > photosystem II > photosynthetic acclimation > thylakoid grana stacking

Genes assigned to this bin (21):
- Sspon.01G0013520-1A
- Sspon.01G0013520-2C
- Sspon.02G0012600-1A
- Sspon.02G0012600-2B
- Sspon.02G0012600-3D
- Sspon.02G0035910-1B
- Sspon.02G0035910-2D
- Sspon.03G0005160-1A
- Sspon.03G0005160-2D
- Sspon.04G0004240-3D
- Sspon.04G0004250-1A
- Sspon.04G0004250-2C
- Sspon.04G0022190-3D
- Sspon.04G0022660-1B
- Sspon.06G0021670-1B
- Sspon.06G0021670-2D
- Sspon.08G0010350-1A
- Sspon.08G0010350-1P
- Sspon.08G0010350-1T
- Sspon.08G0010350-2B
- Sspon.08G0010350-3D
